Organism: Photorhabdus stackebrandtii. Proteins placed by automatic annotation (unreviewed entries).

Sub-pathway: indole and pyruvate from L-tryptophan
Step 1 of 1: tryptophanase (EC 4.1.99.1). Genes: tnaA (C5470_17910, A0A7X5QPK4)
  L-tryptophan + H2O = indole + pyruvate + NH4(+) [RHEA:19553]

Pathway: L-tryptophan degradation via pyruvate pathway (amino-acid degradation) in Photorhabdus stackebrandtii.
